# Phenylalanine, tyrosine and tryptophan biosynthesis - Staphylococcus epidermidis RP62A (MRSE)
KEGG pathway ser00400
Organism: Staphylococcus epidermidis RP62A (MRSE) (Prokaryotes > Bacteria > Bacilli > Staphylococcus)
Genes are placed on KEGG's reference pathway by orthology. The organism may not use every step.
Class: Metabolism > Amino acid metabolism

[Shikimate pathway, phosphoenolpyruvate + erythrose-4P => chorismate (module M00022, complete in this genome)]
1) Phosphoenolpyruvate + D-Erythrose 4-phosphate => 2-Dehydro-3-deoxy-D-arabino-heptonate 7-phosphate. Phosphoenolpyruvate + D-Erythrose 4-phosphate + H2O <=> 2-Dehydro-3-deoxy-D-arabino-heptonate 7-phosphate + Orthophosphate (R01826, EC 2.5.1.54). Catalysed by 3-deoxy-7-phosphoheptulonate synthase / chorismate mutase: SERP1297.
2) 2-Dehydro-3-deoxy-D-arabino-heptonate 7-phosphate => 3-Dehydroquinate. 2-Dehydro-3-deoxy-D-arabino-heptonate 7-phosphate <=> 3-Dehydroquinate + Orthophosphate (R03083, EC 4.2.3.4). Catalysed by 3-dehydroquinate synthase: aroB (SERP1035).
3) 3-Dehydroquinate <=> 3-Dehydroshikimate. 3-Dehydroquinate <=> 3-Dehydroshikimate + H2O (R03084, EC 4.2.1.10). Catalysed by 3-dehydroquinate dehydratase I: aroD (SERP0481).
4) 3-Dehydroshikimate <=> Shikimate. Shikimate + NADP+ <=> 3-Dehydroshikimate + NADPH + H+ (R02413, EC 1.1.1.25). Catalysed by shikimate dehydrogenase: aroE (SERP1163).
5) Shikimate => Shikimate 3-phosphate. ATP + Shikimate <=> ADP + Shikimate 3-phosphate (R02412, EC 2.7.1.71). Catalysed by shikimate kinase: aroK (SERP1103).
6) Shikimate 3-phosphate <=> 5-O-(1-Carboxyvinyl)-3-phosphoshikimate. Phosphoenolpyruvate + Shikimate 3-phosphate <=> Orthophosphate + 5-O-(1-Carboxyvinyl)-3-phosphoshikimate (R03460, EC 2.5.1.19). Catalysed by 3-phosphoshikimate 1-carboxyvinyltransferase: aroA (SERP1034).
7) 5-O-(1-Carboxyvinyl)-3-phosphoshikimate => Chorismate. 5-O-(1-Carboxyvinyl)-3-phosphoshikimate <=> Chorismate + Orthophosphate (R01714, EC 4.2.3.5). Catalysed by chorismate synthase: aroC (SERP1036).

[Tryptophan biosynthesis, chorismate => tryptophan (module M00023, complete in this genome)]
1) Chorismate => Anthranilate. Chorismate + Ammonia <=> Anthranilate + Pyruvate + H2O (R00985, EC 4.1.3.27). Catalysed by anthranilate synthase component I: trpE (SERP0937); anthranilate synthase component II: trpG (SERP0938). Alternatively: Chorismate + L-Glutamine <=> Anthranilate + Pyruvate + L-Glutamate (R00986, EC 4.1.3.27). Catalysed by anthranilate synthase component I: trpE; anthranilate synthase component II: trpG.
2) Anthranilate <=> N-(5-Phospho-D-ribosyl)anthranilate. N-(5-Phospho-D-ribosyl)anthranilate + Diphosphate <=> Anthranilate + 5-Phospho-alpha-D-ribose 1-diphosphate (R01073, EC 2.4.2.18). Catalysed by anthranilate phosphoribosyltransferase: trpD (SERP0939).
3) N-(5-Phospho-D-ribosyl)anthranilate <=> 1-(2-Carboxyphenylamino)-1-deoxy-D-ribulose 5-phosphate (R03509, EC 5.3.1.24). Catalysed by phosphoribosylanthranilate isomerase: trpF (SERP0941).
4) 1-(2-Carboxyphenylamino)-1-deoxy-D-ribulose 5-phosphate <=> Indoleglycerol phosphate. 1-(2-Carboxyphenylamino)-1-deoxy-D-ribulose 5-phosphate <=> Indoleglycerol phosphate + CO2 + H2O (R03508, EC 4.1.1.48). Catalysed by indole-3-glycerol phosphate synthase: trpC (SERP0940).
5) Indoleglycerol phosphate <=> L-Tryptophan. L-Serine + Indoleglycerol phosphate <=> L-Tryptophan + D-Glyceraldehyde 3-phosphate + H2O (R02722, EC 4.2.1.20). Catalysed by tryptophan synthase alpha chain: trpA (SERP0943); tryptophan synthase beta chain: trpB (SERP0942).

[Phenylalanine biosynthesis, chorismate => phenylpyruvate => phenylalanine (module M00024, partly present)]
1) Chorismate <=> Prephenate (R01715, EC 5.4.99.5). Catalysed by chorismate mutase: SERP1207; 3-deoxy-7-phosphoheptulonate synthase / chorismate mutase: SERP1297.
2) Prephenate => Phenylpyruvate. Prephenate <=> Phenylpyruvate + H2O + CO2 (R01373, EC 4.2.1.51). Catalysed by prephenate dehydratase: pheA (SERP1452).
3) Phenylpyruvate <=> L-Phenylalanine. L-Phenylalanine + 2-Oxoglutarate <=> Phenylpyruvate + L-Glutamate (R00694, EC 2.6.1.9). Catalysed by histidinol-phosphate aminotransferase: hisC (SERP0387).

[Tyrosine biosynthesis, chorismate => HPP => tyrosine (module M00025, partly present)]
1) Chorismate <=> Prephenate. Reaction R01715 (SERP1207, SERP1297), as in step 1 of module M00024.
2) Prephenate <=> 3-(4-Hydroxyphenyl)pyruvate. Prephenate + NAD+ <=> 3-(4-Hydroxyphenyl)pyruvate + CO2 + NADH + H+ (R01728, EC 1.3.1.12). Catalysed by prephenate dehydrogenase: tyrA (SERP0936).
3) 3-(4-Hydroxyphenyl)pyruvate <=> L-Tyrosine. L-Tyrosine + 2-Oxoglutarate <=> 3-(4-Hydroxyphenyl)pyruvate + L-Glutamate (R00734, EC 2.6.1.9). Catalysed by histidinol-phosphate aminotransferase: hisC.

[Further reactions]
L-Arogenate => L-Phenylalanine. L-Arogenate <=> L-Phenylalanine + H2O + CO2 (R00691, EC 4.2.1.51). Catalysed by prephenate dehydratase: pheA.
Indoleglycerol phosphate <=> Indole. Indoleglycerol phosphate <=> Indole + D-Glyceraldehyde 3-phosphate (R02340, EC 4.2.1.20). Catalysed by tryptophan synthase alpha chain: trpA; tryptophan synthase beta chain: trpB.
Indole => L-Tryptophan. L-Serine + Indole <=> L-Tryptophan + H2O (R00674, EC 4.2.1.20). Catalysed by tryptophan synthase alpha chain: trpA; tryptophan synthase beta chain: trpB.

[Modules complete in this genome]
Shikimate pathway, phosphoenolpyruvate + erythrose-4P => chorismate (M00022)
Tryptophan biosynthesis, chorismate => tryptophan (M00023)
